Heme O biosynthesis in Microlunatus antarcticus

Class: Porphyrin-containing compound metabolism. Proteins placed by automatic annotation (unreviewed entries).

Sub-pathway: heme O from protoheme
Step 1 of 1: heme o synthase (EC 2.5.1.141). Genes: ctaB (FHX39_003101, A0A7W5JYT6)
  heme b + (2E,6E)-farnesyl diphosphate + H2O = Fe(II)-heme o + diphosphate [RHEA:28070]
